MapMan bin: Protein translocation > chloroplast > inner envelope Sec2 post-import insertion system
Species: Musa acuminata
Database: MapMan bin assignment (PLAZA 5.0)
Identifier: 23.1.4
Parent bin: Protein translocation > chloroplast
Child terms with annotated genes: Protein translocation > chloroplast > inner envelope Sec2 post-import insertion system > component SecA2 (1); Protein translocation > chloroplast > inner envelope Sec2 post-import insertion system > component SecY2 (1); Protein translocation > chloroplast > inner envelope Sec2 post-import insertion system > component SecE2 (1)

Protein translocation > chloroplast > inner envelope Sec2 post-import insertion system > component SecA2 (1):
Ma06_g25490

Protein translocation > chloroplast > inner envelope Sec2 post-import insertion system > component SecY2 (1):
Ma03_g07320

Protein translocation > chloroplast > inner envelope Sec2 post-import insertion system > component SecE2 (1):
Ma03_g07570
